A KEGG organism pathway
Organism: Sulfitobacter indolifex (Prokaryotes > Bacteria > Alphaproteobacteria > Sulfitobacter)
Projected from a reference pathway through KEGG orthologs, so not all of it need apply to this organism.

Reaction sequence 1
1) D-Glyceraldehyde 3-phosphate + Pyruvate <=> 1-Deoxy-D-xylulose 5-phosphate. Pyruvate + D-Glyceraldehyde 3-phosphate <=> 1-Deoxy-D-xylulose 5-phosphate + CO2 (R05636, EC 2.2.1.7). Catalysed by 1-deoxy-D-xylulose-5-phosphate synthase: dxs_1 (DSM14862_00253).
2) 1-Deoxy-D-xylulose 5-phosphate => 2-C-Methyl-D-erythritol 4-phosphate. 2-C-Methyl-D-erythritol 4-phosphate + NADP+ <=> 1-Deoxy-D-xylulose 5-phosphate + NADPH + H+ (R05688, EC 1.1.1.267). Catalysed by 1-deoxy-D-xylulose-5-phosphate reductoisomerase: dxr (DSM14862_01339).
3) 2-C-Methyl-D-erythritol 4-phosphate => 4-(Cytidine 5'-diphospho)-2-C-methyl-D-erythritol. 2-C-Methyl-D-erythritol 4-phosphate + CTP <=> 4-(Cytidine 5'-diphospho)-2-C-methyl-D-erythritol + Diphosphate (R05633, EC 2.7.7.60). Catalysed by 2-C-methyl-D-erythritol 4-phosphate cytidylyltransferase / 2-C-methyl-D-erythritol 2,4-cyclodiphosphate synthase: ispF (DSM14862_01391).
4) 4-(Cytidine 5'-diphospho)-2-C-methyl-D-erythritol => 2-Phospho-4-(cytidine 5'-diphospho)-2-C-methyl-D-erythritol. 4-(Cytidine 5'-diphospho)-2-C-methyl-D-erythritol + ATP <=> 2-Phospho-4-(cytidine 5'-diphospho)-2-C-methyl-D-erythritol + ADP (R05634, EC 2.7.1.148). Catalysed by 4-diphosphocytidyl-2-C-methyl-D-erythritol kinase: ispE (DSM14862_00643).
5) 2-Phospho-4-(cytidine 5'-diphospho)-2-C-methyl-D-erythritol => 2-C-Methyl-D-erythritol 2,4-cyclodiphosphate. 2-Phospho-4-(cytidine 5'-diphospho)-2-C-methyl-D-erythritol <=> 2-C-Methyl-D-erythritol 2,4-cyclodiphosphate + CMP (R05637, EC 4.6.1.12). Catalysed by 2-C-methyl-D-erythritol 4-phosphate cytidylyltransferase / 2-C-methyl-D-erythritol 2,4-cyclodiphosphate synthase: ispF.
6) 2-C-Methyl-D-erythritol 2,4-cyclodiphosphate => 1-Hydroxy-2-methyl-2-butenyl 4-diphosphate. 2-C-Methyl-D-erythritol 2,4-cyclodiphosphate + 2 Reduced ferredoxin <=> 1-Hydroxy-2-methyl-2-butenyl 4-diphosphate + H2O + 2 Oxidized ferredoxin (R08689, EC 1.17.7.1). Catalysed by (E)-4-hydroxy-3-methylbut-2-enyl-diphosphate synthase: ispG (DSM14862_01241). Alternatively: 1-Hydroxy-2-methyl-2-butenyl 4-diphosphate + H2O + Oxidized flavodoxin <=> 2-C-Methyl-D-erythritol 2,4-cyclodiphosphate + Reduced flavodoxin (R10859, EC 1.17.7.3). Catalysed by (E)-4-hydroxy-3-methylbut-2-enyl-diphosphate synthase: ispG.
7) 1-Hydroxy-2-methyl-2-butenyl 4-diphosphate => Isopentenyl diphosphate. 1-Hydroxy-2-methyl-2-butenyl 4-diphosphate + 2 Reduced ferredoxin + 2 H+ <=> Isopentenyl diphosphate + 2 Oxidized ferredoxin + H2O (R05884, EC 1.17.7.4). Catalysed by 4-hydroxy-3-methylbut-2-en-1-yl diphosphate reductase: ispH (DSM14862_03083).
8) Isopentenyl diphosphate <=> Dimethylallyl diphosphate (R01123, EC 5.3.3.2). Catalysed by isopentenyl-diphosphate Delta-isomerase: idi (DSM14862_00129).

Reaction sequence 2 (genes listed for only part of it)
1) Dimethylallyl diphosphate + Isopentenyl diphosphate => Geranyl diphosphate. Dimethylallyl diphosphate + Isopentenyl diphosphate <=> Diphosphate + Geranyl diphosphate (R01658, EC 2.5.1.1). Catalysed by farnesyl diphosphate synthase: DSM14862_00254.
2) Geranyl diphosphate + Isopentenyl diphosphate => trans,trans-Farnesyl diphosphate. Geranyl diphosphate + Isopentenyl diphosphate <=> Diphosphate + trans,trans-Farnesyl diphosphate (R02003, EC 2.5.1.10). Catalysed by farnesyl diphosphate synthase: DSM14862_00254.
3) trans,trans-Farnesyl diphosphate + Isopentenyl diphosphate => Geranylgeranyl diphosphate. Reaction R02061. No gene is listed for this step.

Further reactions
Acetyl-CoA <=> Acetoacetyl-CoA. 2 Acetyl-CoA <=> CoA + Acetoacetyl-CoA (R00238, EC 2.3.1.16, 2.3.1.9). Catalysed by acetyl-CoA C-acetyltransferase: thlA (DSM14862_00418), DSM14862_00579, phaA (DSM14862_00649), fadA_1 (DSM14862_00739), DSM14862_03028, bktB (DSM14862_03248), pcaF_2 (DSM14862_03347), pcaF_3 (DSM14862_03760), fadA_2 (DSM14862_02630).
1-Hydroxy-2-methyl-2-butenyl 4-diphosphate => Dimethylallyl diphosphate. Dimethylallyl diphosphate + 2 Oxidized ferredoxin + H2O <=> 1-Hydroxy-2-methyl-2-butenyl 4-diphosphate + 2 Reduced ferredoxin + 2 H+ (R08210, EC 1.17.7.4). Catalysed by 4-hydroxy-3-methylbut-2-en-1-yl diphosphate reductase: ispH.
trans,trans-Farnesyl diphosphate => di-trans,poly-cis-Undecaprenyl diphosphate. trans,trans-Farnesyl diphosphate + 8 Isopentenyl diphosphate <=> di-trans,poly-cis-Undecaprenyl diphosphate + 8 Diphosphate (R06447, EC 2.5.1.31). Catalysed by undecaprenyl diphosphate synthase: uppS (DSM14862_01337).
trans,trans-Farnesyl diphosphate => all-trans-Octaprenyl diphosphate. trans,trans-Farnesyl diphosphate + 5 Isopentenyl diphosphate <=> all-trans-Octaprenyl diphosphate + 5 Diphosphate (R09248, EC 2.5.1.90). Catalysed by octaprenyl-diphosphate synthase: ispB (DSM14862_00644).

This pathway is Terpenoid backbone biosynthesis - Sulfitobacter indolifex.
KEGG pathway sinl00900
Class: Metabolism > Metabolism of terpenoids and polyketides

Modules complete in this genome
C10-C20 isoprenoid biosynthesis, bacteria (M00364)
C5 isoprenoid biosynthesis, non-mevalonate pathway (M00096)
